siroheme biosynthesis

Organism: Zea mays M162W
Source: MaizeGDB_E2P2_M162W E2P2 pathway table (computationally predicted pathway/genome database)

Identifier: PWY-5194
Pathway class: Porphyrin Compound Biosynthesis
Part of: superpathway of proto- and siroheme biosynthesis
Linked pathways: uroporphyrinogen-III -> tetrapyrrole biosynthesis I (from glutamate)
Evidence in the reference record: experimental

Summary (from the reference record of this pathway):
General background: Siroheme is an iron-containing isobacteriochlorin, a modified tetrapyrrole similar in structure to both heme and chlorophyll that was discovered in 1973 [PMID 4583265]. Siroheme is covalently coupled to an iron-sulfur cluster ([FeS]) to form an electronically integrated metallo-cofactor for delivering electrons to substrate. Siroheme biosynthesis starts by the same route as other tetrapyrroles (see tetrapyrrole biosynthesis I (from glutamate)) and branches out on the intermediate uroporphyrinogen-III. Methylation of uroporphyrinogen-III directs it toward siroheme biosynthesis (this pathway), a heme-like prosthetic group that is found in only two but indispensable plant enzymes, sulfite and nitrite reductases [PMID 9006913]. On the other side decarboxylation of uroporphyrinogen-III results in chlorophyllide a biosynthesis I (aerobic, light-dependent) [PMID 14633982] and/or heme biosynthesis II (anaerobic) [PMID 17416636]. About the pathway: For siroheme synthesis, methylation occurs at positions 2 and 7, forming dihydrosirohydrochlorin (also known as precorrin-2) [PMID 8953249] [PMID 9006913]. The enzyme that catalyzes this reaction(s), uroporphyrin III methyltransferase, requires S-adenosyl-L-methionine as a methyl donor, and has been located in the chloroplast which coincides with the localization of other tetrapyrrole biosynthetic enzymes as well as sulfite and nitrite reductase, for which siroheme constitutes a prosthetic group. For instance, through nitrate metabolism many diverse responses at the mRNA level in Arabidopsis thaliana have been demonstrated to occur that involve various enzymes of essential metabolic and signaling pathways [PMID 10948265]. In contrast to the trifunctional counterpart enzyme in bacteria the corresponding steps in plants are catalyzed by single enzymes [PMID 9006913]. The second step of the three step pathway to siroheme, the oxidation of precorrin-2 to sirohydrochlorin is catalyzed by precorrin-2 dehydrogenase, an enzyme that has not yet been characterized in plants. The final step, the chalation of ferrous iron to sirohydrochlorin forming siroheme is catalyzed by sirohydrochlorin ferrochelatase possessing an integral Fe-S center which has been discussed as indication to the close association with the metabolism of sulfur and iron [PMID 15545265].

Reactions in order:
1. S-adenosyl-L-methionine + uroporphyrinogen-III => H+ + S-adenosyl-L-homocysteine + precorrin-1 (EC 2.1.1.107; UROPORIIIMETHYLTRANSA-RXN)
   no enzyme is linked to this step in the database
2. S-adenosyl-L-methionine + precorrin-1 => S-adenosyl-L-homocysteine + precorrin-2 (EC 2.1.1.107; RXN-8675)
   no enzyme is linked to this step in the database
3. precorrin-2 + NAD+ => 2 H+ + sirohydrochlorin + NADH (EC 1.3.1.76; DIMETHUROPORDEHYDROG-RXN)
   no enzyme is linked to this step in the database
4. sirohydrochlorin + Fe2+ => 2 H+ + siroheme (EC 4.99.1.4; SIROHEME-FERROCHELAT-RXN)
   enzyme: sirohydrochlorin ferrochelatase, encoded by Zm00033ab075990, Zm00033ab089650

Genes (2): Zm00033ab075990, Zm00033ab089650
